Pathway: Quorum sensing - Nostoc linckia
KEGG pathway nlk02024
Organism: Nostoc linckia (Prokaryotes > Bacteria > Cyanobacteriota > Nostoc)
The steps and any description are KEGG's general ones. This genome's genes are matched to them by orthology.
Only part of this genome's gene assignments is listed here.
Class: Cellular Processes > Cellular community - prokaryotes

Quorum sensing (QS) is a regulatory system that allows bacteria to share information about cell density and adjust gene expression accordingly. All QS bacteria produce and release chemical signal molecules called autoinducers (AIs) that increase in concentration as a function of cell density. The most commonly studied AIs belong to one of the following three categories: acylated homoserine lactones, also referred to as AI-1, used by Gram-negative bacteria; peptide signals, used by Gram-positive bacteria; and AI-2, used by both Gram-negative and Gram-positive bacteria. QS can be divided into at least 4 steps: production of AIs by the bacterial cell; release of AIs, either actively or passively, into the surrounding environment; recognition of AIs by specific receptors; and leading to changes in gene regulation once they exceed a threshold concentration. The processes controlled by QS include virulence, competence, conjugation, antibiotic production, motility, sporulation, and biofilm formation.

[Genes]
- NIES25_01670: L-2,4-diaminobutyrate decarboxylase [K01580; EC 4.1.1.15]
- NIES25_19680: inner-membrane translocator [K01998]
- NIES25_23530: extracellular solute-binding protein [K02055]
- secA (NIES25_12690): (GenBank) preprotein translocase SecA subunit [K03070; EC 7.4.2.8]
- NIES25_62460: preprotein translocase subunit SecE [K03073]
- NIES25_28160: preprotein translocase subunit SecG [K03075]
- NIES25_28340: preprotein translocase subunit SecY [K03076]
- NIES25_27270: signal recognition particle protein [K03106; EC 3.6.5.4]
- NIES25_13370: signal recognition particle-docking protein FtsY [K03110]
- NIES25_11010: 60 kDa inner membrane insertion protein [K03217]
